Arginine biosynthesis in Dichelobacter nodosus VCS1703A

Genome GCF_000015345.1 (Gammaproteobacteria); 2 of 12 orthologous groups present.

- ArgE, Acetylornithine deacetylase (COG0624; EC 3.5.1.16): DNO_RS03405 (WP_012031030.1, 375 aa)
  N(2)-acetyl-L-ornithine + H2O = L-ornithine + acetate
- ArgF, Ornithine carbamoyltransferase (COG0078; EC 2.1.3.3): DNO_RS05290 (WP_012031381.1, 335 aa), DNO_RS06585 (WP_012031619.1, 335 aa)
  carbamoyl phosphate + L-ornithine = L-citrulline + phosphate + H(+)
Not found in this genome: ArgA (COG1246), ArgJ (COG1364), ArgB (COG0548), ArgC (COG0002), ArgD (COG0160), ArgD (COG4992), CarA (COG0505), CarB (COG0458), ArgG (COG0137), ArgH (COG0165)
